Glutathione biosynthesis in Malassezia sympodialis ATCC 42132

Class: Sulfur metabolism. Proteins placed by automatic annotation (unreviewed entries).

Sub-pathway: glutathione from L-cysteine and L-glutamate
Step 1 of 2: glutamate--cysteine ligase (EC 6.3.2.2). Genes: MSYG_1436 (A0A1M8A3S7)
  L-cysteine + L-glutamate + ATP = gamma-L-glutamyl-L-cysteine + ADP + phosphate + H(+) [RHEA:13285]
Step 2 of 2: glutathione synthase (EC 6.3.2.3). Genes: MSYG_3054 (A0A1M8A8Q3)
  gamma-L-glutamyl-L-cysteine + glycine + ATP = glutathione + ADP + phosphate + H(+) [RHEA:13557]
